L-arginine biosynthesis in Alkalicoccus urumqiensis

Class: Amino-acid biosynthesis. Proteins placed by automatic annotation (unreviewed entries).

Sub-pathway: N(2)-acetyl-L-ornithine from L-glutamate
Step 1 of 4: amino-acid N-acetyltransferase (EC 2.3.1.1); glutamate N-acetyltransferase (EC 2.3.1.35). Genes: argJ (C6I21_03090, A0A2P6MKW4)
  L-glutamate + acetyl-CoA = N-acetyl-L-glutamate + CoA + H(+) [RHEA:24292]
  N(2)-acetyl-L-ornithine + L-glutamate = N-acetyl-L-glutamate + L-ornithine [RHEA:15349]
Step 2 of 4: acetylglutamate kinase (EC 2.7.2.8). Genes: argB (C6I21_03095, A0A2P6MKX2)
  N-acetyl-L-glutamate + ATP = N-acetyl-L-glutamyl 5-phosphate + ADP [RHEA:14629]
Step 3 of 4: N-acetyl-gamma-glutamyl-phosphate reductase (EC 1.2.1.38). Genes: argC (C6I21_03085, A0A2P6MKW9)
  N-acetyl-L-glutamate 5-semialdehyde + phosphate + NADP(+) = N-acetyl-L-glutamyl 5-phosphate + NADPH + H(+) [RHEA:21588]
Step 4 of 4: acetylornithine transaminase (EC 2.6.1.11). Genes: argD (C6I21_03100, A0A2P6MKY3)
  N(2)-acetyl-L-ornithine + 2-oxoglutarate = N-acetyl-L-glutamate 5-semialdehyde + L-glutamate [RHEA:18049]

Sub-pathway: carbamoyl phosphate from bicarbonate
Step 1 of 1: carbamoyl-phosphate synthase (glutamine-hydrolyzing) (EC 6.3.5.5). Genes: carA (C6I21_10890, A0A2P6MG82), carA (C6I21_03105, A0A2P6MKY0)
  hydrogencarbonate + L-glutamine + 2 ATP + H2O = carbamoyl phosphate + L-glutamate + 2 ADP + phosphate + 2 H(+) [RHEA:18633]
  L-glutamine + H2O = L-glutamate + NH4(+) [RHEA:15889]
Step 1 of 1: carbamoyl-phosphate synthase (glutamine-hydrolyzing) (EC 6.3.5.5); carbamoyl-phosphate synthase (ammonia) (EC 6.3.4.16). Genes: carB (C6I21_10885, A0A2P6MGA5), carB (C6I21_03110, A0A2P6MKX4)
  hydrogencarbonate + L-glutamine + 2 ATP + H2O = carbamoyl phosphate + L-glutamate + 2 ADP + phosphate + 2 H(+) [RHEA:18633]
  hydrogencarbonate + NH4(+) + 2 ATP = carbamoyl phosphate + 2 ADP + phosphate + 2 H(+) [RHEA:18029]

Sub-pathway: L-arginine from L-ornithine and carbamoyl phosphate
Step 2 of 3: argininosuccinate synthase (EC 6.3.4.5). Genes: argG (C6I21_03120, A0A2P6MKW0)
  L-citrulline + L-aspartate + ATP = 2-(N(omega)-L-arginino)succinate + AMP + diphosphate + H(+) [RHEA:10932]
Step 3 of 3: argininosuccinate lyase (EC 4.3.2.1). Genes: argH (C6I21_03125, A0A2P6MKX1)
  2-(N(omega)-L-arginino)succinate = fumarate + L-arginine [RHEA:24020]

Not placed at a step:
Other members. Genes: argR (C6I21_01955, A0A2P6MKB0)
